L-arginine biosynthesis in Propioniciclava coleopterorum

Class: Amino-acid biosynthesis. Proteins placed by automatic annotation (unreviewed entries).

Sub-pathway: N(2)-acetyl-L-ornithine from L-glutamate
Step 1 of 4: amino-acid N-acetyltransferase (EC 2.3.1.1); glutamate N-acetyltransferase (EC 2.3.1.35). Genes: argJ (G7070_14305, A0A6G7Y9C6)
  L-glutamate + acetyl-CoA = N-acetyl-L-glutamate + CoA + H(+) [RHEA:24292]
  N(2)-acetyl-L-ornithine + L-glutamate = N-acetyl-L-glutamate + L-ornithine [RHEA:15349]
Step 2 of 4: acetylglutamate kinase (EC 2.7.2.8). Genes: argB (G7070_14310, A0A6G7Y994)
  N-acetyl-L-glutamate + ATP = N-acetyl-L-glutamyl 5-phosphate + ADP [RHEA:14629]
Step 3 of 4: N-acetyl-gamma-glutamyl-phosphate reductase (EC 1.2.1.38). Genes: argC (G7070_14300, A0A6G7Y959)
  N-acetyl-L-glutamate 5-semialdehyde + phosphate + NADP(+) = N-acetyl-L-glutamyl 5-phosphate + NADPH + H(+) [RHEA:21588]
Step 4 of 4: acetylornithine transaminase (EC 2.6.1.11). Genes: argD (G7070_14315, A0A6G7Y928)
  N(2)-acetyl-L-ornithine + 2-oxoglutarate = N-acetyl-L-glutamate 5-semialdehyde + L-glutamate [RHEA:18049]

Sub-pathway: carbamoyl phosphate from bicarbonate
Step 1 of 1: carbamoyl-phosphate synthase (glutamine-hydrolyzing) (EC 6.3.5.5). Genes: carA (G7070_16400, A0A6G7Y9S5)
  hydrogencarbonate + L-glutamine + 2 ATP + H2O = carbamoyl phosphate + L-glutamate + 2 ADP + phosphate + 2 H(+) [RHEA:18633]
  L-glutamine + H2O = L-glutamate + NH4(+) [RHEA:15889]
Step 1 of 1: carbamoyl-phosphate synthase (glutamine-hydrolyzing) (EC 6.3.5.5); carbamoyl-phosphate synthase (ammonia) (EC 6.3.4.16). Genes: carB (G7070_16395, A0A6G7Y9I3)
  hydrogencarbonate + L-glutamine + 2 ATP + H2O = carbamoyl phosphate + L-glutamate + 2 ADP + phosphate + 2 H(+) [RHEA:18633]
  hydrogencarbonate + NH4(+) + 2 ATP = carbamoyl phosphate + 2 ADP + phosphate + 2 H(+) [RHEA:18029]

Sub-pathway: L-arginine from L-ornithine and carbamoyl phosphate
Step 2 of 3: argininosuccinate synthase (EC 6.3.4.5). Genes: argG (G7070_00440, A0A6G7Y341)
  L-citrulline + L-aspartate + ATP = 2-(N(omega)-L-arginino)succinate + AMP + diphosphate + H(+) [RHEA:10932]
Step 3 of 3: argininosuccinate lyase (EC 4.3.2.1). Genes: argH (G7070_14325, A0A6G7Y9A9)
  2-(N(omega)-L-arginino)succinate = fumarate + L-arginine [RHEA:24020]

Not placed at a step:
Other members. Genes: argR (G7070_14320, A0A6G7Y8W7), G7070_16490 (A0A6G7YAA1)
